Type III secretion system in Youhaiella tibetensis fig4

Genome GCF_008000755.1 (Alphaproteobacteria); 6 of 37 orthologous groups present.

- MltE, Lytic murein transglycosylase or regulatory protein (may contain LysM/invasin domain), includes type III secretion system proteins IagB/IpgF/YsaH (COG0741): FNA67_RS09210 (WP_147655837.1, 681 aa), FNA67_RS17975 (WP_082202233.1, 305 aa)
- SctG, Type III secretion system pilotin YscW/InvH/MxiM, SctG/YbaY family (COG3126): FNA67_RS16400 (WP_147656991.1, 269 aa)
- SctL, Flagellar biosynthesis/Type III secretion system stator protein FliH/YscL/OrgB/HrpE, SctL family (COG1317): FNA67_RS17580 (WP_049706358.1, 212 aa)
- SctN, Flagellar biosynthesis/Type III secretion system ATPase FliI/YscN/InvC/EscN, SctN family (COG1157): FNA67_RS17630 (WP_049706367.1, 444 aa)
- SctQ, Flagellar biosynthesis/Type III secretion system protein FliN/YscQ/SpaO/HrcQ, SctQ family (COG1886): FNA67_RS13130 (WP_049705594.1, 77 aa), FNA67_RS17585 (WP_244616711.1, 96 aa)
- YlqH, Type III secretion system substrate exporter, FlhB-like (COG2257): FNA67_RS18885 (WP_049706648.1, 89 aa)
Not found in this genome: FlgN (COG3418), LcrH (COG6021), LcrQ (COG6030), SctA (COG6009), SctB (COG6010), SctD (COG6011), SctE (COG5613), SctF (COG6012), SctI (COG6013), SctJ (COG4669), SctK (COG6014), SctO (COG6015), SctP (COG6016), SctR (COG4790), SctS (COG4794), SctT (COG4791), SctU (COG4792), SctV (COG4789), SctW (COG6017), SycN (COG6023), TyeA (COG6024), YopE (COG6025), YopH (COG5599), YopM (COG4886), YopP (COG6026), YopR (COG6028), YopT (COG6029), YscB (COG6020), YscE (COG6019), YscG (COG6018), YscX (COG6022)
